Trehalose biosynthesis in Candidatus Jettenia caeni

Class: Glycan biosynthesis. Proteins placed by automatic annotation (unreviewed entries).

Member: trehalose-phosphatase (EC 3.1.3.12). Genes: KSU1_D0590 (I3IQA4)
  alpha,alpha-trehalose 6-phosphate + H2O = alpha,alpha-trehalose + phosphate [RHEA:23420]
Other members. Genes: KSU1_C1302 (I3IMF3)
